EMBL GEMs Carnobacterium mobile DSM 4848 MT37L: Transport, Outer Membrane Porin
Organism: Carnobacterium mobile DSM 4848 MT37L
67 reactions and 2 genes.
The model file names no subsystems; reactions are grouped by the subsystem or pathway that their identifiers have in BiGG, VMH, KEGG or MetaCyc, so a group may be only a fragment of its pathway.

1. 23cAMP transport via diffusion (extracellular to periplasm)
   2',3'-Cyclic AMP [extracellular space] <=> 2',3'-Cyclic AMP [periplasm]

2. 23cCMP transport via diffusion (extracellular to periplasm)
   2',3'-Cyclic CMP [extracellular space] <=> 2',3'-Cyclic CMP [periplasm]

3. 23cGMP transport via diffusion (extracellular to periplasm)
   2',3'-Cyclic GMP [extracellular space] <=> 2',3'-Cyclic GMP [periplasm]

4. 23cUMP transport via diffusion (extracellular to periplasm)
   2',3'-Cyclic UMP [extracellular space] <=> 2',3'-Cyclic UMP [periplasm]

5. LalaDgluMdap (tripeptide) transport via diffusion (extracellular to periplasm)
   L-alanine-D-glutamate-meso-2,6-diaminoheptanedioate [extracellular space] <=> L-alanine-D-glutamate-meso-2,6-diaminoheptanedioate [periplasm]

6. LalaDgluMdapDala (pentapeptide) transport via diffusion (extracellular to periplasm)
   L-alanine-D-glutamate-meso-2,6-diaminoheptanedioate-D-alanine [extracellular space] <=> L-alanine-D-glutamate-meso-2,6-diaminoheptanedioate-D-alanine [periplasm]

7. Acetate transport via diffusion (extracellular to periplasm)
   Acetate [extracellular space] <=> Acetate [periplasm]
   Genes: WP_035031696.1

8. Adenine transport via diffusion (extracellular to periplasm)
   Adenine [extracellular space] <=> Adenine [periplasm]

9. Aminoimidazole riboside transport via diffusion extracellular to periplasm
   Aminoimidazole-riboside [extracellular space] <=> Aminoimidazole-riboside [periplasm]

10. D-alanyl-D-alanine (DalaDala) transport via diffusion (extracellular to periplasm)
   D-Alanyl-D-alanine [extracellular space] <=> D-Alanyl-D-alanine [periplasm]

11. GlcNAc-anhMurNAc transport via diffusion (extracellular to periplasm)
   N-Acetyl-D-glucosamine(anhydrous)N-Acetylmuramic acid [extracellular space] <=> N-Acetyl-D-glucosamine(anhydrous)N-Acetylmuramic acid [periplasm]

12. Arsenite transport via diffusion (extracellular to periplasm)
   Arsenite [extracellular space] <=> Arsenite [periplasm]

13. Butyrate transport via diffusion (extracellular to periplasm)
   Butyrate (n-C4:0) [extracellular space] <=> Butyrate (n-C4:0) [periplasm]
   Genes: WP_035031696.1

14. Calcium (Ca+2) transport via diffusion (extracellular to periplasm), EC 3.6.3.8
   Calcium [extracellular space] <=> Calcium [periplasm]
   Genes: WP_035031696.1

15. Cadmium (Cd+2) transport via diffusion (extracellular to periplasm)
   Cadmium [extracellular space] <=> Cadmium [periplasm]
   Genes: WP_035031696.1

16. Chloride (Cl-1) transport via diffusion (extracellular to periplasm)
   Chloride [extracellular space] <=> Chloride [periplasm]
   Genes: WP_035031696.1

17. CO2 transport via diffusion (extracellular to periplasm)
   CO2 [extracellular space] <=> CO2 [periplasm]
   Genes: WP_035031696.1

18. Cobalt (Co+2) transport via diffusion (extracellular to periplasm)
   Co2+ [extracellular space] <=> Co2+ [periplasm]
   Genes: WP_035031696.1

19. L-carnitine transport via diffusion (extracellular to periplasm)
   L-Carnitine [extracellular space] <=> L-Carnitine [periplasm]

20. Cytosine transport via diffusion (extracellular to periplasm)
   Cytosine [extracellular space] <=> Cytosine [periplasm]

21. Copper (Cu+2) transport via diffusion (extracellular to periplasm)
   Cu2+ [extracellular space] <=> Cu2+ [periplasm]
   Genes: WP_035031696.1

22. D-Alanine transport via diffusion (extracellular to periplasm)
   D-Alanine [extracellular space] <=> D-Alanine [periplasm]

23. D-arabinose transport via diffusion (extracellular to periplasm)
   D Arabinose [extracellular space] <=> D Arabinose [periplasm]
   Genes: WP_035031310.1

24. Ethanol transport via diffusion (extracellular to periplasm)
   Ethanol [extracellular space] <=> Ethanol [periplasm]
   Genes: WP_035031696.1

25. Formaldehyde transport via diffusion (extracellular to periplasm)
   Formaldehyde [extracellular space] <=> Formaldehyde [periplasm]

26. Iron (II) transport via diffusion (extracellular to periplasm)
   Fe2+ [extracellular space] <=> Fe2+ [periplasm]
   Genes: WP_035031696.1

27. Iron (III) transport via diffusion (extracellular to periplasm)
   Fe3+ [extracellular space] <=> Fe3+ [periplasm]
   Genes: WP_035031696.1

28. Formate transport via diffusion (extracellular to periplasm)
   Formate [extracellular space] <=> Formate [periplasm]
   Genes: WP_035031696.1

29. D-fructose transport via diffusion (extracellular to periplasm)
   D-Fructose [extracellular space] <=> D-Fructose [periplasm]

30. D-gluconate transport via diffusion (extracellular to periplasm)
   D-Gluconate [extracellular space] <=> D-Gluconate [periplasm]

31. D-glucuronat transport via diffusion (extracellular to periplasm)
   D-Glucuronate [extracellular space] <=> D-Glucuronate [periplasm]
   Genes: WP_035031696.1

32. Glycerol transport via diffusion (extracellular to periplasm)
   Glycerol [extracellular space] <=> Glycerol [periplasm]
   Genes: WP_035031696.1

33. H2O transport via diffusion (extracellular to periplasm)
   H2O [extracellular space] <=> H2O [periplasm]
   Genes: WP_035031696.1 (can also be spontaneous)

34. H2s transport via diffusion (extracellular to periplasm)
   Hydrogen sulfide [extracellular space] <=> Hydrogen sulfide [periplasm]

35. Hydrogen transport via diffusion (extracellular to periplasm)
   H2 [extracellular space] <=> H2 [periplasm]
   Genes: WP_035031696.1

36. Proton transport via diffusion (extracellular to periplasm)
   H+ [extracellular space] <=> H+ [periplasm]
   Genes: WP_035031696.1

37. Hexanoate transport via diffusion (extracellular to periplasm)
   Hexanoate (n-C6:0) [extracellular space] <=> Hexanoate (n-C6:0) [periplasm]

38. Hypoxanthine transport via diffusion (extracellular to periplasm)
   Hypoxanthine [extracellular space] <=> Hypoxanthine [periplasm]
   Genes: WP_035031696.1

39. L-isoleucine transport via diffusion (extracellular to periplasm)
   L-Isoleucine [extracellular space] <=> L-Isoleucine [periplasm]
   Genes: WP_035031696.1

40. Inositol transport via diffusion (extracellular to periplasm)
   Myo-Inositol [extracellular space] <=> Myo-Inositol [periplasm]

41. Potassium transport via diffusion (extracellular to periplasm)
   Potassium [extracellular space] <=> Potassium [periplasm]
   Genes: WP_035031696.1

42. Lactose transport via diffusion (extracellular to periplasm)
   Lactose [extracellular space] <=> Lactose [periplasm]

43. L-leucine transport via diffusion (extracellular to periplasm)
   L-Leucine [extracellular space] <=> L-Leucine [periplasm]
   Genes: WP_035031696.1

44. 2-O-alpha-mannosyl-D-glycerate transport via diffusion (extracellular to periplasm)
   2(alpha-D-Mannosyl)-D-glycerate [extracellular space] <=> 2(alpha-D-Mannosyl)-D-glycerate [periplasm]

45. Melibiose transport via diffusion (extracellular to periplasm)
   Melibiose [extracellular space] <=> Melibiose [periplasm]

46. Methanol transport via diffusion (extracellular to periplasm)
   Methanol [extracellular space] <=> Methanol [periplasm]
   Genes: WP_035031696.1

47. Magnesium (Mg+2) transport via diffusion (extracellular to periplasm)
   Magnesium [extracellular space] <=> Magnesium [periplasm]
   Genes: WP_035031696.1

48. Manganese (Mn+2) transport via diffusion (extracellular to periplasm)
   Mn2+ [extracellular space] <=> Mn2+ [periplasm]
   Genes: WP_035031696.1

49. Nitrious oxide transport via diffusion (extracellular to periplasm)
   Nitrous oxide [extracellular space] <=> Nitrous oxide [periplasm]

50. Sodium transport via diffusion (extracellular to periplasm)
   Sodium [extracellular space] <=> Sodium [periplasm]
   Genes: WP_035031696.1

51. Ammonia transport via diffusion (extracellular to periplasm)
   Ammonium [extracellular space] <=> Ammonium [periplasm]
   Genes: WP_035031696.1 (can also be spontaneous)

52. Nickel transport via diffusion (extracellular to periplasm)
   Nickel [extracellular space] <=> Nickel [periplasm]
   Genes: WP_035031696.1

53. Nitrite transport via diffusion (extracellular to periplasm)
   Nitrite [extracellular space] <=> Nitrite [periplasm]
   Genes: WP_035031696.1

54. Nitrate transport via diffusion (extracellular to periplasm)
   Nitrate [extracellular space] <=> Nitrate [periplasm]
   Genes: WP_035031696.1

55. Ornithine transport via diffusion (extracellular to periplasm)
   Ornithine [extracellular space] <=> Ornithine [periplasm]

56. Phosphate transport via diffusion (extracellular to periplasm)
   Phosphate [extracellular space] <=> Phosphate [periplasm]
   Genes: WP_035031696.1

57. Propionate transport via diffusion
   Propionate (n-C3:0) [extracellular space] <=> Propionate (n-C3:0) [periplasm]
   Genes: WP_035031696.1

58. Pyruvate transport via diffusion (extracellular to periplasm)
   Pyruvate [extracellular space] <=> Pyruvate [periplasm]
   Genes: WP_035031696.1

59. Quinate transport via diffusion (extracellular to periplasm)
   Quinate [extracellular space] <=> Quinate [periplasm]

60. Raffinose transport transport via diffusion extracellular to periplasm
   Raffinose [extracellular space] <=> Raffinose [periplasm]
   Genes: WP_035031310.1

61. Ribose transport via diffusion (extracellular to periplasm)
   D-Ribose [extracellular space] <=> D-Ribose [periplasm]

62. Sulfite transport via diffusion (extracellular to periplasm)
   Sulfite [extracellular space] <=> Sulfite [periplasm]
   Genes: WP_035031696.1

63. Sulfate transport via diffusion (extracellular to periplasm)
   Sulfate [extracellular space] <=> Sulfate [periplasm]
   Genes: WP_035031696.1

64. Sucrose transport transport via diffusion (extracellular to periplasm)
   Sucrose [extracellular space] <=> Sucrose [periplasm]

65. Uracil transport via diffusion (extracellular to periplasm)
   Uracil [extracellular space] <=> Uracil [periplasm]

66. L-valine transport via diffusion (extracellular to periplasm)
   L-Valine [extracellular space] <=> L-Valine [periplasm]
   Genes: WP_035031696.1

67. Zinc (Zn+2) transport via diffusion (extracellular to periplasm)
   Zinc [extracellular space] <=> Zinc [periplasm]
   Genes: WP_035031696.1